# Mucin type O-glycan biosynthesis - Pelodiscus sinensis (Chinese soft-shelled turtle)
KEGG pathway pss00512
Organism: Pelodiscus sinensis (Chinese soft-shelled turtle) (Eukaryotes > Animals > Reptiles > Testudines)
Genes are placed on KEGG's reference pathway by orthology. The organism may not use every step.
Class: Metabolism > Glycan biosynthesis and metabolism

O-glycan biosynthesis, mucin type core (module M00056, complete in this genome)
Step 1: [Protein]-L-serine + UDP-N-acetyl-D-galactosamine => Tn antigen. UDP-N-acetyl-D-galactosamine + [Protein]-L-serine <=> UDP + Tn antigen (R05907, EC 2.4.1.41). Catalysed by polypeptide N-acetylgalactosaminyltransferase: GALNT2 (102444917), GALNT14 (102445060), GALNT8 (102448783), GALNT12 (102451952), GALNT13 (102452908), GALNT5 (102454550), GALNT16 (102454562), GALNTL6 (102455074), GALNT10 (102458345), GALNT7 (102458382), GALNT1 (102458465), GALNT11 (102458627), GALNT15 (102459594), GALNT6 (102460827), GALNT17 (102461850), GALNT3 (102462274), GALNT4 (102463439).
Step 2: Tn antigen => Thomsen-Friedenreich antigen. UDP-D-galactose + Tn antigen <=> UDP + Thomsen-Friedenreich antigen (R05908, EC 2.4.1.122). Catalysed by glycoprotein-N-acetylgalactosamine 3-beta-galactosyltransferase: C1GALT1 (102460792); C1GALT1-specific chaperone 1: C1GALT1C1 (102451481).
Step 3: Thomsen-Friedenreich antigen => (Gal)1 (GalNAc)1 (GlcNAc)1 (Ser/Thr)1. UDP-N-acetyl-D-glucosamine + Thomsen-Friedenreich antigen <=> UDP + G00025 (R05912, EC 2.4.1.102). Catalysed by beta-1,3-galactosyl-O-glycosyl-glycoprotein beta-1,6-N-acetylglucosaminyltransferase: GCNT1 (102449351); N-acetylglucosaminyltransferase 3, mucin type: GCNT3 (102461610); beta-1,6-N-acetylglucosaminyltransferase 4: GCNT4 (102459792).
Step 4: From the product of step 1: Tn antigen => (GalNAc)1 (GlcNAc)1 (Ser/Thr)1. UDP-N-acetyl-D-glucosamine + Tn antigen <=> UDP + G00028 (R05909, EC 2.4.1.147). Catalysed by acetylgalactosaminyl-O-glycosyl-glycoprotein beta-1,3-N-acetylglucosaminyltransferase: 102450449, 142819473.
Step 5: (GalNAc)1 (GlcNAc)1 (Ser/Thr)1 => (GalNAc)1 (GlcNAc)2 (Ser/Thr)1. UDP-N-acetyl-D-glucosamine + G00028 <=> UDP + G00029 (R05915, EC 2.4.1.148). Catalysed by N-acetylglucosaminyltransferase 3, mucin type: GCNT3.
Step 6: From the product of step 1: Tn antigen => (GalNAc)1 (GlcNAc)1 (Ser/Thr)1. UDP-N-acetyl-D-glucosamine + Tn antigen <=> UDP + G00031 (R05910, EC 2.4.1.102). Catalysed by beta-1,3-galactosyl-O-glycosyl-glycoprotein beta-1,6-N-acetylglucosaminyltransferase: GCNT1.

Further reactions
Thomsen-Friedenreich antigen => Sialyl T antigen. CMP-N-acetylneuraminate + Thomsen-Friedenreich antigen <=> CMP + Sialyl T antigen (R05913, EC 2.4.3.4). Catalysed by beta-galactoside alpha-2,3-sialyltransferase (sialyltransferase 4A): ST3GAL1 (102456540); beta-galactoside alpha-2,3-sialyltransferase (sialyltransferase 4B): ST3GAL2 (102454202).
Sialyl T antigen => (Gal)1 (GalNAc)1 (Neu5Ac)2 (Ser/Thr)1. CMP-N-acetylneuraminate + Sialyl T antigen <=> CMP + G00027 (R05914, EC 2.4.3.3, 2.4.3.7). Catalysed by N-acetylgalactosaminide alpha-2,6-sialyltransferase (sialyltransferase 7C): ST6GALNAC3 (102457102); N-acetylgalactosaminide alpha-2,6-sialyltransferase (sialyltransferase 7D): ST6GALNAC4 (102443948); alpha-N-acetylgalactosaminide alpha-2,6-sialyltransferase (sialyltransferase 7B): ST6GALNAC2 (102455769).
Thomsen-Friedenreich antigen => (Gal)1 (GalNAc)1 (Neu5Ac)1 (Ser/Thr)1. CMP-N-acetylneuraminate + Thomsen-Friedenreich antigen <=> CMP + G10794 (R12704, EC 2.4.3.3). Catalysed by alpha-N-acetylgalactosaminide alpha-2,6-sialyltransferase (sialyltransferase 7B): ST6GALNAC2.
Thomsen-Friedenreich antigen => (Gal)1 (GalNAc)1 (GlcNAc)1 (Ser/Thr)1. UDP-N-acetyl-D-glucosamine + Thomsen-Friedenreich antigen <=> UDP + G13153 (R12705). Catalysed by beta-1,3-N-acetylglucosaminyltransferase 3: B3GNT3 (102443521).
(GalNAc)1 (GlcNAc)1 (Ser/Thr)1 => (Gal)1 (GalNAc)1 (GlcNAc)1 (Ser/Thr)1. UDP-D-galactose + G00031 <=> UDP + G00032 (R07628, EC 2.4.1.-). Catalysed by beta-1,4-galactosyltransferase 5: B4GALT5 (102447941).

Modules complete in this genome
O-glycan biosynthesis, mucin type core (M00056)
